Polypeptide chain elongation in Ktedonospora formicarum

Class: Protein biosynthesis. Proteins placed by automatic annotation (unreviewed entries).

Other members. Genes: efp_2 (KSX_12460, A0A8J3HYY3), efp_1 (KSX_11940, A0A8J3MQQ9)
